L-cysteine biosynthesis in Dyadobacter psychrophilus

Class: Amino-acid biosynthesis. Proteins placed by automatic annotation (unreviewed entries).

Sub-pathway: L-cysteine from L-serine
Step 2 of 2: cysteine synthase (EC 2.5.1.47). Genes: SAMN05660293_03246 (A0A1T5FMW3)
  O-acetyl-L-serine + hydrogen sulfide = L-cysteine + acetate [RHEA:14829]
